# Valine, leucine and isoleucine degradation - Caproicibacterium amylolyticum
KEGG pathway caml00280
Organism: Caproicibacterium amylolyticum (Prokaryotes > Bacteria > Clostridia > Caproicibacterium)
Projected from a reference pathway through KEGG orthologs, so not all of it need apply to this organism.
Class: Metabolism > Amino acid metabolism

Reactions:
- L-Leucine <=> 4-Methyl-2-oxopentanoate. L-Leucine + 2-Oxoglutarate <=> 4-Methyl-2-oxopentanoate + L-Glutamate (R01090, EC 2.6.1.42). Catalysed by branched-chain amino acid aminotransferase: H6X83_08870.
- (S)-2-Methylbutanoyl-CoA => 2-Methylbut-2-enoyl-CoA. (S)-2-Methylbutanoyl-CoA + Acceptor <=> 2-Methylbut-2-enoyl-CoA + Reduced acceptor (R03172, EC 1.3.8.1). Catalysed by butyryl-CoA dehydrogenase: H6X83_06060.
- Acetyl-CoA <=> Acetoacetyl-CoA. 2 Acetyl-CoA <=> CoA + Acetoacetyl-CoA (R00238, EC 2.3.1.9). Catalysed by acetyl-CoA C-acetyltransferase: H6X83_06045.
- 2-Methylpropanoyl-CoA => 2-Methylprop-2-enoyl-CoA. 2-Methylpropanoyl-CoA + Acceptor <=> 2-Methylprop-2-enoyl-CoA + Reduced acceptor (R02661, EC 1.3.8.1). Catalysed by butyryl-CoA dehydrogenase: H6X83_06060.
- L-Valine <=> 3-Methyl-2-oxobutanoic acid. L-Valine + 2-Oxoglutarate <=> 3-Methyl-2-oxobutanoic acid + L-Glutamate (R01214, EC 2.6.1.42). Catalysed by branched-chain amino acid aminotransferase: H6X83_08870.
- L-Isoleucine <=> (S)-3-Methyl-2-oxopentanoic acid. L-Isoleucine + 2-Oxoglutarate <=> (S)-3-Methyl-2-oxopentanoic acid + L-Glutamate (R02199, EC 2.6.1.42). Catalysed by branched-chain amino acid aminotransferase: H6X83_08870.
